7-cyano-7-deazaguanine biosynthesis in Erwinia mallotivora

Class: Purine metabolism. Proteins placed by automatic annotation (unreviewed entries).

Member: 6-carboxytetrahydropterin synthase (EC 4.1.2.50). Genes: BG55_14695 (A0A014PVP5)
  7,8-dihydroneopterin 3'-triphosphate + H2O = 6-carboxy-5,6,7,8-tetrahydropterin + triphosphate + acetaldehyde + 2 H(+) [RHEA:27966]
Member: 7-carboxy-7-deazaguanine synthase (EC 4.3.99.3). Genes: queE (BG55_14700, A0A014N6B9)
  6-carboxy-5,6,7,8-tetrahydropterin + H(+) = 7-carboxy-7-carbaguanine + NH4(+) [RHEA:27974]
Member: 7-cyano-7-deazaguanine synthase (EC 6.3.4.20). Genes: queC (BG55_01275, A0A014NSZ4)
  7-carboxy-7-carbaguanine + NH4(+) + 2 ATP = 7-cyano-7-carbaguanine + 2 AMP + 2 diphosphate + 2 H(+) [RHEA:27982]
